Pathway: Mismatch repair - Romboutsia sp. CE17
KEGG pathway roc03430
Organism: Romboutsia sp. CE17 (Prokaryotes > Bacteria > Clostridia > Romboutsia)
Derived from the reference map by orthology, which does not show that the pathway is active here.
Class: Genetic Information Processing > Replication and repair

DNA mismatch repair (MMR) is a highly conserved biological pathway that plays a key role in maintaining genomic stability. MMR corrects DNA mismatches generated during DNA replication, thereby preventing mutations from becoming permanent in dividing cells. MMR also suppresses homologous recombination and was recently shown to play a role in DNA damage signaling. Defects in MMR are associated with genome-wide instability, predisposition to certain types of cancer including HNPCC, resistance to certain chemotherapeutic agents, and abnormalities in meiosis and sterility in mammalian systems. The Escherichia coli MMR pathway has been extensively studied and is well characterized. In E. coli, the mismatch-activated MutS-MutL-ATP complex licenses MutH to incise the nearest unmethylated GATC sequence. UvrD and an exonuclease generate a gap. This gap is filled by pol III and DNA ligase. The GATC sites are then methylated by Dam. Several human MMR proteins have been identified based on their homology to E. coli MMR proteins. These include human homologs of MutS and MutL. Although E. coli MutS and MutL proteins are homodimers, human MutS and MutL homologs are heterodimers. The role of hemimethylated dGATC sites as a signal for strand discrimination is not conserved from E. coli to human. Human MMR is presumed to be nick-directed in vivo, and is thought to discriminate daughter and template strands using a strand-specific nick.

## Genes
- mutS (HF520_05830): DNA mismatch repair protein MutS [K03555]
- HF520_05495: endonuclease MutS2 [K07456]
- HF520_11360: endonuclease MutS2 [K07456]
- mutL (HF520_05825): DNA mismatch repair endonuclease MutL [K03572]
- HF520_02475: ATP-dependent helicase [K03657; EC 5.6.2.4]
- HF520_11195: ATP-dependent helicase [K03657; EC 5.6.2.4]
- HF520_11685: DUF3553 domain-containing protein [K03657; EC 5.6.2.4]
- HF520_09565: exodeoxyribonuclease VII large subunit [K03601; EC 3.1.11.6]
- xseB (HF520_09560): exodeoxyribonuclease VII small subunit [K03602; EC 3.1.11.6]
- recJ (HF520_10895): single-stranded-DNA-specific exonuclease RecJ [K07462; EC 3.1.-.-]
- ssb (HF520_02130): single-stranded DNA-binding protein [K03111]
- ssb (HF520_13115): single-stranded DNA-binding protein [K03111]
- HF520_14520: DNA polymerase III subunit alpha [K02337; EC 2.7.7.7]
- HF520_08930: PolC-type DNA polymerase III [K03763; EC 2.7.7.7]
- HF520_13215: DNA polymerase III subunit beta [K02338; EC 2.7.7.7]
- dnaX (HF520_13335): DNA polymerase III subunit gamma/tau [K02343; EC 2.7.7.7]
- holA (HF520_03135): DNA polymerase III subunit delta [K02340; EC 2.7.7.7]
- HF520_14035: DNA polymerase III subunit delta' [K02341; EC 2.7.7.7]
- HF520_03380: 3'-5' exonuclease [K02342; EC 2.7.7.7]
- ligA (HF520_14660): NAD-dependent DNA ligase LigA [K01972; EC 6.5.1.2]
